Clusters of the STRING functional association network
Organism: Helianthus annuus

Mixed, incl. Chitinase-like, and Fascin: A0A251S2Q5, A0A251S5T0, A0A251S6C0, ANT, A0A251SDH0, A0A251SXT5, A0A251SYJ8, A0A251SZD5, A0A251T4P5, A0A251T741, A0A251T7E3, A0A251T9F5, A0A251TID7, A0A251TY69, A0A251TZA6, A0A251U2T2, ATXR1, A0A251UHQ3, A0A251UJM1, A0A251ULC8, A0A251ULI1, A0A251UM50, A0A251UMD7, A0A251UMW1, A0A251UN53, A0A251UP28, A0A251UPD7, A0A251UY64, A0A251UYJ6, A0A251VCI6, A0A251VMH5, A0A251VNU5
Mixed, incl. Chitinase-like, and Fascin: A0A251S2Q5, A0A251S5T0, A0A251S6C0, A0A251SDH0, A0A251SXT5, A0A251SYJ8, A0A251SZD5, A0A251T4P5, A0A251T741, A0A251T7E3, A0A251T9F5, A0A251TY69, A0A251U2T2, ATXR1, A0A251UHQ3, A0A251ULC8, A0A251ULI1, A0A251UM50, A0A251UMD7, A0A251UMW1, A0A251UN53, A0A251UPD7, A0A251UYJ6, A0A251VNU5
Mixed, incl. Chitinase-like, and Fascin: A0A251S2Q5, A0A251S5T0, A0A251S6C0, A0A251SDH0, A0A251SYJ8, A0A251SZD5, A0A251T4P5, A0A251T741, A0A251T7E3, A0A251TY69, ATXR1, A0A251UHQ3, A0A251ULC8, A0A251UM50, A0A251UMW1, A0A251UN53, A0A251UYJ6, A0A251VNU5
Mixed, incl. Chitinase-like, and Fascin: A0A251S5T0, A0A251SDH0, A0A251SYJ8, A0A251SZD5, A0A251T4P5, A0A251T7E3, A0A251TY69, ATXR1, A0A251UHQ3, A0A251ULC8, A0A251UMW1, A0A251UN53, A0A251UYJ6
Fascin domain, and Glycosyl hydrolases family 18: A0A251S5T0, A0A251SDH0, A0A251T4P5, A0A251UHQ3, A0A251UYJ6
Mixed, incl. Chitinase-like, and Fascin: A0A251SZD5, A0A251T7E3, A0A251TY69, ATXR1, A0A251ULC8, A0A251UMW1
Mixed, incl. UvrD/REP helicase N-terminal domain, and NEMP family: A0A251SUU0, A0A251TB45, A0A251TE32, A0A251U5I8, A0A251U5J8, A0A251UVQ5, A0A251V0U6, IQD31
Mixed, incl. Tyrosinase copper-binding domain, and SUZ domain: A0A251RRE0, PPO, OTP84, A0A251SCL8, A0A251SFM5, A0A251SNL8, A0A251T8E6, A0A251T9H9, PPO2, PPOF, A0A251TCC9, A0A251TE56, A0A251TN65, A0A251TU50, A0A251TYX0, A0A251U3K0, A0A251UBM7, A0A251UU40, DTA4, A0A251VG59, A0A251VN94
Tyrosinase copper-binding domain, and SUZ domain: A0A251RRE0, PPO, OTP84, A0A251SCL8, A0A251T8E6, A0A251T9H9, PPO2, PPOF, A0A251TCC9, A0A251TE56, A0A251TN65, A0A251TU50, A0A251TYX0, A0A251U3K0, A0A251UBM7
Common central domain of tyrosinase: PPO, A0A251SCL8, A0A251T8E6, A0A251T9H9, PPO2, PPOF, A0A251TCC9, A0A251TE56, A0A251TN65, A0A251TYX0
Polyphenol oxidase, C-terminal: PPO, A0A251T8E6, A0A251T9H9, PPO2, A0A251TCC9
Mixed, incl. SUZ domain, and Complex 1 protein (LYR family): A0A251RRE0, OTP84, A0A251TU50, A0A251U3K0, A0A251UBM7
Mixed, incl. Ran-binding protein Vid30/RanBPM/SPLA, SPRY domain, and Lysin motif: A0A251RME5, A0A251RYJ9, A0A251SYY1, A0A251TRI5, A0A251U4A0, A0A251UJA5
Mostly uncharacterized, incl. PAN domain, and Glyco_18: A0A251SGM2, A0A251SJU2, A0A251SR18, A0A251ST77, A0A251SW79, PMI2, A0A251T625, A0A251TMI3, A0A251TV98, A0A251TXZ0, A0A251TZ72, A0A251U563, A0A251U909, A0A251UL22, A0A251UMI2, A0A251URK0, A0A251UTB7, A0A251UTN4, A0A251UVS5, A0A251V4L5, A0A251V611, A0A251V7J6, A0A251VHM6, A0A251VND7, A0A251VNY6, A0A251VPY7
Mostly uncharacterized, incl. PAN domain, and Glyco_18: A0A251SGM2, A0A251SJU2, A0A251SR18, A0A251ST77, A0A251SW79, PMI2, A0A251T625, A0A251TMI3, A0A251TV98, A0A251TXZ0, A0A251TZ72, A0A251U563, A0A251U909, A0A251UL22, A0A251UTB7, A0A251UVS5, A0A251V4L5, A0A251V611, A0A251V7J6, A0A251VHM6, A0A251VNY6
Mixed, incl. WEB family, and N-terminal C2 in EEIG1 and EHBP1 proteins: A0A251SGM2, A0A251SJU2, A0A251SR18, A0A251ST77, A0A251SW79, PMI2, A0A251TXZ0, A0A251U563, A0A251U909, A0A251UTB7, A0A251UVS5
Mixed, incl. WEB family, and N-terminal C2 in EEIG1 and EHBP1 proteins: A0A251SR18, PMI2, A0A251TXZ0, A0A251U909, A0A251UTB7, A0A251UVS5
Mixed, incl. Glyco_18, and N-terminal C2 in EEIG1 and EHBP1 proteins: A0A251SGM2, A0A251SJU2, A0A251ST77, A0A251SW79, A0A251U563
PAN domain, and Periplasmic binding protein: A0A251T625, A0A251TMI3, A0A251UL22, A0A251V4L5, A0A251V611, A0A251VHM6
Detection of hormone stimulus, and Epidermal growth factor-like domain.: A0A251UMI2, A0A251URK0, A0A251UTN4, A0A251VND7, A0A251VPY7
Mostly uncharacterized, incl. Pentatricopeptide repeat-containing protein PPR5-like, and Pentacotripeptide-repeat region of PRORP: A0A251RRZ2, A0A251RS23, A0A251SA31, A0A251SI33, A0A251SL02, A0A251SZR9, A0A251TQU0, A0A251UBZ3, A0A251UEV3, A0A251UK40, A0A251VBR2, A0A251VGC3
Mixed, incl. Pentatricopeptide repeat-containing protein PPR5-like, and Pentacotripeptide-repeat region of PRORP: A0A251RRZ2, A0A251SA31, A0A251SI33, A0A251UBZ3, A0A251VBR2, A0A251VGC3
Mostly uncharacterized, incl. Uncharacterised protein family Ycf23, and Fatty acyl-AMP ligase /fatty acyl-CoA ligase: A0A251RUJ2, A0A251RV30, A0A251S270, A0A251S4I1, A0A251S7Q9, ATDSI-1VOC, CRK19, A0A251SHB8, A0A251SRE1, A0A251SSQ9, A0A251SWW3, A0A251SYK9, A0A251T447, A0A251T6M7, A0A251T6Y3, A0A251TF35, A0A251TNR8, A0A251TRY8, A0A251TS90, A0A251TXM9, A0A251U1A3, A0A251U2W9, A0A251U6A1, A0A251UAU1, A0A251UAU4, A0A251UBR3, A0A251UDZ0, A0A251UL10, A0A251UND6, A0A251USE6, A0A251UVN9, A0A251UWR0, A0A251UXY1, A0A251UYT1, A0A251VET0, A0A251VIP7
Mostly uncharacterized, incl. Fatty acyl-AMP ligase /fatty acyl-CoA ligase, and Glyoxalase-like domain, group 6: A0A251S4I1, A0A251S7Q9, ATDSI-1VOC, CRK19, A0A251SRE1, A0A251SSQ9, A0A251SWW3, A0A251SYK9, A0A251T447, A0A251T6M7, A0A251T6Y3, A0A251TF35, A0A251TNR8, A0A251TRY8, A0A251TXM9, A0A251U1A3, A0A251U2W9, A0A251U6A1, A0A251UAU4, A0A251UBR3, A0A251UDZ0, A0A251UL10, A0A251UND6, A0A251USE6, A0A251UVN9, A0A251UWR0, A0A251VET0, A0A251VIP7
Mostly uncharacterized, incl. Fatty acyl-AMP ligase /fatty acyl-CoA ligase, and Glyoxalase-like domain, group 6: A0A251S4I1, A0A251S7Q9, ATDSI-1VOC, A0A251SRE1, A0A251SSQ9, A0A251T447, A0A251T6M7, A0A251T6Y3, A0A251TF35, A0A251TRY8, A0A251TXM9, A0A251U1A3, A0A251U2W9, A0A251U6A1, A0A251UAU4, A0A251UBR3, A0A251UL10, A0A251UND6, A0A251USE6, A0A251UVN9, A0A251UWR0, A0A251VET0, A0A251VIP7
Mostly uncharacterized, incl. Fatty acyl-AMP ligase /fatty acyl-CoA ligase, and Peroxiredoxin-like 2A/B/C: A0A251S4I1, A0A251S7Q9, A0A251SRE1, A0A251T447, A0A251T6M7, A0A251T6Y3, A0A251TF35, A0A251TRY8, A0A251TXM9, A0A251U1A3, A0A251U2W9, A0A251U6A1, A0A251UBR3, A0A251USE6, A0A251UVN9, A0A251UWR0, A0A251VIP7
Mixed, incl. Peroxiredoxin-like 2A/B/C, and SPARK domain: A0A251T447, A0A251T6M7, A0A251TXM9, A0A251U1A3, A0A251U2W9, A0A251UVN9
U4/U6.U5 small nuclear ribonucleoprotein 27kDa protein, and USP39: A0A251T1K3, A0A251U283, A0A251UYW1, A0A251V9W9, A0A251V9Y2
Mixed, incl. Fatty acyl-AMP ligase /fatty acyl-CoA ligase, and LETM1/MDM38-like: A0A251S7Q9, A0A251SRE1, A0A251T6Y3, A0A251TRY8, A0A251UBR3, A0A251VIP7
Glyoxalase-like domain, group 6, and Salt stress response/antifungal: ATDSI-1VOC, A0A251SSQ9, A0A251UAU4, A0A251UL10, A0A251UND6
Mixed, incl. (1->3)-beta-D-glucan binding, and SUZ domain: ZFNL, MTN3, A0A251RW66, A0A251STD7, A0A251T056, A0A251T3A5, A0A251T4Y7, A0A251T7V7, A0A251TAY0, A0A251TFS7, anac017, CW7, E13L3, A0A251UBL3, A0A251UBL6, A0A251UBS5, GPRI1, A0A251URJ6, A0A251USK6, A0A251UXS9, SUT, AGL20, A0A251V9R0, A0A251V9Y8, MYB4, SCL14, ZFN1, A0A251VN27, A0A251VP33
Mixed, incl. SUZ domain, and Uncharacterized conserved protein (DUF2045): ZFNL, MTN3, A0A251STD7, A0A251T7V7, A0A251TAY0, anac017, CW7, A0A251UBL3, A0A251UBL6, A0A251UBS5, GPRI1, A0A251URJ6, SUT, AGL20, A0A251V9R0, A0A251V9Y8, MYB4, SCL14, ZFN1, A0A251VN27, A0A251VP33
Mixed, incl. SUZ domain, and Uncharacterized conserved protein (DUF2045): ZFNL, A0A251STD7, A0A251T7V7, A0A251TAY0, CW7, A0A251UBS5, A0A251URJ6, A0A251V9R0, A0A251V9Y8, SCL14, A0A251VN27, A0A251VP33
SUZ domain, and Zinc finger, CCCH-type superfamily: ZFNL, A0A251STD7, A0A251UBS5, A0A251V9Y8, A0A251VP33
Mixed, incl. Transcription activator GLK1/2-like, and K-box region: anac017, GPRI1, AGL20, MYB4, ZFN1
(1->3)-beta-D-glucan binding, and Peptidase S1, PA clan: A0A251RW66, A0A251TFS7, E13L3, A0A251USK6, A0A251UXS9
Mixed, incl. PWI domain superfamily, and Transcription elongation regulator 1-like: A0A251RMF5, A0A251SJS4, A0A251SPI0, A0A251SXF2, A0A251SZW0, A0A251U059, A0A251UBS1, A0A251UBT1, A0A251VJB9, A0A251VLN8, A0A251VST6
Mixed, incl. PAN-like domain, and Harbinger transposase-derived nuclease domain: A0A251RSW7, A0A251S1C0, A0A251S7A5, A0A251SM79, A0A251SMJ5, A0A251SMN4, A0A251SMR2, A0A251SMR8, A0A251SRI1, A0A251STB0, A0A251SXL9, A0A251SYL5, A0A251SZ54, A0A251T1U1, A0A251T1W6, A0A251T2F8, A0A251T2N3, A0A251T3N2, A0A251T9J2, A0A251TAD2, A0A251TAS0, A0A251TCC3, A0A251TCJ5, FBW2, A0A251TLS1, A0A251TMW2, A0A251TNU5, A0A251TRA4, A0A251TRA5, A0A251TUU7, A0A251U550, A0A251U6B1, A0A251U6U9, KPRO, A0A251UAK0, A0A251UC61, A0A251UEQ1, A0A251UNQ2, A0A251UP46, A0A251UP66, A0A251UUG3, A0A251UXZ0, A0A251V6P8, A0A251VCW7, A0A251VE71, A0A251VEE5, A0A251VKU1, A0A251VLD0
Mixed, incl. PAN-like domain, and Protein ROH1-like: A0A251RSW7, A0A251S7A5, A0A251SM79, A0A251SMJ5, A0A251SMN4, A0A251SMR2, A0A251SMR8, A0A251SXL9, A0A251SZ54, A0A251T1U1, A0A251T1W6, A0A251T2F8, A0A251T2N3, A0A251T3N2, A0A251T9J2, A0A251TAD2, A0A251TAS0, A0A251TCC3, A0A251TCJ5, FBW2, A0A251TLS1, A0A251TNU5, A0A251TRA4, A0A251TRA5, A0A251TUU7, A0A251U550, A0A251U6B1, A0A251U6U9, KPRO, A0A251UAK0, A0A251UC61, A0A251UEQ1, A0A251UP46, A0A251UP66, A0A251UUG3, A0A251UXZ0, A0A251V6P8, A0A251VEE5, A0A251VKU1, A0A251VLD0
Mixed, incl. PAN-like domain, and Protein kinase: A0A251S7A5, A0A251SM79, A0A251SMJ5, A0A251SMN4, A0A251SMR8, A0A251SXL9, A0A251T1U1, A0A251T1W6, A0A251T2F8, A0A251T2N3, A0A251T3N2, A0A251TCC3, A0A251TCJ5, FBW2, A0A251TLS1, A0A251TRA4, A0A251TRA5, A0A251U550, A0A251U6B1, A0A251U6U9, KPRO, A0A251UAK0, A0A251UEQ1, A0A251UP66, A0A251V6P8, A0A251VLD0
